A KEGG organism pathway
Organism: Plasmodium chabaudi (Eukaryotes > Protists > Alveolates > Apicomplexans)
The steps and any description are KEGG's general ones. This genome's genes are matched to them by orthology.

Reactions:
  3-Methoxy-4-hydroxy-5-polyprenylbenzoate => 2-Polyprenyl-6-methoxyphenol. 3-Methoxy-4-hydroxy-5-polyprenylbenzoate <=> 2-Polyprenyl-6-methoxyphenol + CO2 (R08772, EC 4.1.1.130). Catalysed by 4-hydroxy-3-methoxy-5-polyprenylbenzoate decarboxylase: PCHAS_0908900.
  2-Methoxy-6-all-trans-polyprenyl-1,4-benzoquinol => 5-Methoxy-2-methyl-3-(all-trans-polyprenyl)benzene-1,4-diol. S-Adenosyl-L-methionine + 2-Methoxy-6-all-trans-polyprenyl-1,4-benzoquinol <=> S-Adenosyl-L-homocysteine + 5-Methoxy-2-methyl-3-(all-trans-polyprenyl)benzene-1,4-diol (R09737, EC 2.1.1.201). Catalysed by 2-methoxy-6-polyprenyl-1,4-benzoquinol methylase: PCHAS_0304900.
  2-Polyprenyl-6-methoxy-1,4-benzoquinone + S-Adenosyl-L-methionine <=> 2-Polyprenyl-3-methyl-6-methoxy-1,4-benzoquinone + S-Adenosyl-L-homocysteine (R08774). Catalysed by 2-methoxy-6-polyprenyl-1,4-benzoquinol methylase: PCHAS_0304900.

Compounds on the reference map, across all species:
L-Tyrosine; 4-Hydroxybenzoate; p-Coumaroyl-CoA; Chorismate; Geranyl diphosphate; Geranylgeranyl diphosphate; Ubiquinol; Ubiquinone; trans-Cinnamate; Homogentisate; 4-Coumarate; Menaquinone; Isochorismate; 3-(4-Hydroxyphenyl)pyruvate; Phylloquinone; alpha-Tocopherol; gamma-Tocopherol; 2-Succinylbenzoate; 4-Hydroxybenzoyl-CoA; 2-Succinylbenzoyl-CoA; Phylloquinol; 1,4-Dihydroxy-2-naphthoate; (R)-3-(4-Hydroxyphenyl)lactate; 4-(beta-D-Glucosyloxy)benzoate; all-trans-Nonaprenyl diphosphate; Phytyl diphosphate; 2-Polyprenylphenol; (1R,6R)-6-Hydroxy-2-succinylcyclohexa-2,4-diene-1-carboxylate; Menaquinol; all-trans-Polyprenyl diphosphate; 4-Hydroxy-3-polyprenylbenzoate; Vitamin K1 epoxide; Spirodilactone; Geranylhydroquinone; 2-Phytyl-1,4-naphthoquinone; delta-Tocopherol; beta-Tocopherol; alpha-Tocotrienol; beta-Tocotrienol; gamma-Tocotrienol; delta-Tocotrienol; 1,4-Dihydroxy-2-naphthoyl-CoA; 2-Methyl-6-phytylquinol; 2,3-Dimethyl-5-phytylquinol; 2-Succinyl-5-enolpyruvyl-6-hydroxy-3-cyclohexene-1-carboxylate; Plastoquinol-9; Futalosine; Dehypoxanthine futalosine; Cyclic dehypoxanthine futalosine; 1,4-Dihydroxy-6-naphthoate; Shikonin; 2-Polyprenyl-6-hydroxyphenol; 2-Polyprenyl-6-methoxyphenol; 3,4-Dihydroxy-5-polyprenylbenzoate; 3-Methoxy-4-hydroxy-5-polyprenylbenzoate; 2-Polyprenyl-3-methyl-6-methoxy-1,4-benzoquinone; 2-Polyprenyl-3-methyl-5-hydroxy-6-methoxy-1,4-benzoquinone; 2-Methyl-6-solanyl-1,4-benzoquinol; Geranyl-hydroxybenzoate; 3''-Hydroxy-geranylhydroquinone; Deoxyshikonin; Dihydroechinofuran; Dihydroshikonofuran; Demethylmenaquinol; 2-Methoxy-6-all-trans-polyprenyl-1,4-benzoquinol; 5-Methoxy-2-methyl-3-(all-trans-polyprenyl)benzene-1,4-diol; 2,3-Epoxymenaquinone; 6-Geranylgeranyl-2-methylbenzene-1,4-diol; 6-Geranylgeranyl-2,3-dimethylbenzene-1,4-diol; 3-[(1-Carboxyvinyl)oxy]benzoate; 6-Amino-6-deoxyfutalosine; Demethylphylloquinol; 3-Demethylubiquinol; 2-Carboxy-1,4-naphthoquinone

Name of this pathway: Ubiquinone and other terpenoid-quinone biosynthesis - Plasmodium chabaudi
KEGG pathway pcb00130
Class: Metabolism > Metabolism of cofactors and vitamins

Ubiquinone (UQ), also called coenzyme Q, and plastoquinone (PQ) are electron carriers in oxidative phosphorylation and photosynthesis, respectively. The quinoid nucleus of ubiquinone is derived from the shikimate pathway; 4-hydroxybenzoate is directly formed from chorismate in bacteria, while it can be formed from either chorismate or tyrosine in yeast. The following biosynthesis of terpenoid moiety involves reactions of prenylation, decarboxylation, and three hydroxylations alternating with three methylations. The order of these reactions are somewhat different between bacteria and yeast. Phylloquinone (vitamin K1), menaquinone (vitamin K2), and tocopherol (vitamin E) are fat-soluble vitamins. Phylloquinone is a compound present in all photosynthetic plants serving as a cofactor for photosystem I-mediated electron transport. Menaquinone is an obligatory component of the electron-transfer pathway in bacteria.

Related pathways:
  Oxidative phosphorylation; Phenylalanine, tyrosine and tryptophan biosynthesis; Terpenoid backbone biosynthesis
